Organism: Arabidopsis thaliana
Source: MapMan bin assignment (PLAZA 5.0)

Genes assigned to this bin (6):
- CAX1 (cation exchanger 1)
- CAX2 (cation exchanger 2)
- CAX3 (cation exchanger 3)
- CAX4 (cation exchanger 4)
- CAX5 (cation exchanger 5)
- CAX6 (vacuolar cation/proton exchanger)

MapMan bin: Solute transport > carrier-mediated transport > CDF superfamily > CaCA family > cation antiporter (CAX)
Identifier: 24.2.9.1.1
Parent bin: Solute transport > carrier-mediated transport > CDF superfamily > CaCA family
